AGORA2 Methylobacterium populi BJ001: Peptide metabolism
Organism: Methylobacterium populi BJ001
18 reactions and 5 genes.
Reactions are grouped by the subsystem they have in other AGORA2 strains.

- L-alanyl-L-aspartate + H2O <-> L-alanine + L-aspartate in the cytoplasm. Hydrolysis of L-alanyl-L-aspartate (EC 3.4.11.23), encoded by g.1485.peg.536 or g.1485.peg.1845 or g.1485.peg.3999 or g.1485.peg.4413 or g.1485.peg.2840.
- L-alanyl-L-glutamine + H2O <-> L-alanine + L-glutamine in the cytoplasm. Hydrolysis of L-alanyl-L-glutamine (EC 3.4.11.23), encoded by g.1485.peg.1845 or g.1485.peg.536 or g.1485.peg.3999 or g.1485.peg.4413 or g.1485.peg.2840.
- L-alanyl-L-glutamate + H2O <-> L-alanine + L-glutamate in the cytoplasm. Hydrolysis of L-alanyl-L-glutamate (EC 3.4.11.23), encoded by g.1485.peg.1845 or g.1485.peg.536 or g.1485.peg.3999 or g.1485.peg.4413 or g.1485.peg.2840.
- L-alanylglycine + H2O <-> L-alanine + Glycine in the cytoplasm. Hydrolysis of L-alanylglycine (EC 3.4.11.23), encoded by g.1485.peg.536 or g.1485.peg.1845 or g.1485.peg.3999 or g.1485.peg.4413 or g.1485.peg.2840.
- L-alanyl-L-histidine + H2O <-> L-alanine + L-histidine in the cytoplasm. Hydrolysis of L-alanyl-L-histidine (EC 3.4.11.23), encoded by g.1485.peg.1845 or g.1485.peg.536 or g.1485.peg.3999 or g.1485.peg.4413 or g.1485.peg.2840.
- L-alanyl-L-leucine + H2O <-> L-alanine + L-leucine in the cytoplasm. Hydrolysis of L-alanyl-L-leucine (EC 3.4.11.23), encoded by g.1485.peg.1845 or g.1485.peg.536 or g.1485.peg.3999 or g.1485.peg.4413 or g.1485.peg.2840.
- L-alanyl-L-threonine + H2O <-> L-alanine + L-threonine in the cytoplasm. Hydrolysis of L-alanyl-L-threonine (EC 3.4.11.23), encoded by g.1485.peg.1845 or g.1485.peg.536 or g.1485.peg.3999 or g.1485.peg.4413 or g.1485.peg.2840.
- H2O + L-methionyl-L-alanine <-> L-alanine + L-methionine in the cytoplasm. Hydrolysis of L-methionyl-L-alanine (EC 3.4.11.23), encoded by g.1485.peg.536 or g.1485.peg.1845 or g.1485.peg.3999 or g.1485.peg.4413 or g.1485.peg.2840.
- Glycyl-L-methionine + H2O <-> Glycine + L-methionine in the cytoplasm. Hydrolysis of Glycyl-L-methionine (EC 3.4.11.23), encoded by g.1485.peg.536 or g.1485.peg.1845 or g.1485.peg.3999 or g.1485.peg.4413 or g.1485.peg.2840.
- Glycyl-L-asparagine + H2O <-> L-asparagine + Glycine in the cytoplasm. Hydrolysis of Glycyl-L-asparagine (EC 3.4.11.23), encoded by g.1485.peg.536 or g.1485.peg.1845 or g.1485.peg.3999 or g.1485.peg.4413 or g.1485.peg.2840.
- Glycyl-L-aspartate + H2O <-> L-aspartate + Glycine in the cytoplasm. Hydrolysis of Glycyl-L-aspartate (EC 3.4.11.23), encoded by g.1485.peg.1845 or g.1485.peg.536 or g.1485.peg.3999 or g.1485.peg.4413 or g.1485.peg.2840.
- Glycyl-L-glutamine + H2O <-> L-glutamine + Glycine in the cytoplasm. Hydrolysis of Glycyl-L-glutamine (EC 3.4.11.23), encoded by g.1485.peg.536 or g.1485.peg.1845 or g.1485.peg.3999 or g.1485.peg.4413 or g.1485.peg.2840.
- Glycyl-L-glutamate + H2O <-> L-glutamate + Glycine in the cytoplasm. Hydrolysis of Glycyl-L-glutamate (EC 3.4.11.23), encoded by g.1485.peg.536 or g.1485.peg.1845 or g.1485.peg.3999 or g.1485.peg.4413 or g.1485.peg.2840.
- Glycylleucine + H2O <-> Glycine + L-leucine in the cytoplasm. Hydrolysis of Glycylleucine (EC 3.4.11.2), encoded by g.1485.peg.1845 or g.1485.peg.536 or g.1485.peg.3999 or g.1485.peg.4413 or g.1485.peg.2840.
- Glycylphenylalanine + H2O <-> Glycine + L-phenylalanine in the cytoplasm. Hydrolysis of Glycylphenylalanine (EC 3.4.11.2), encoded by g.1485.peg.1845 or g.1485.peg.536 or g.1485.peg.3999 or g.1485.peg.4413 or g.1485.peg.2840.
- Glycylproline + H2O <-> Glycine + L-proline in the cytoplasm. Hydrolysis of Prolylglycine (EC 3.4.13.18), encoded by g.1485.peg.536 or g.1485.peg.1845 or g.1485.peg.3999 or g.1485.peg.4413 or g.1485.peg.2840.
- Glycyl-L-tyrosine + H2O <-> Glycine + L-tyrosine in the cytoplasm. Hydrolysis of Glycyl-L-tyrosine (EC 3.4.11.23), encoded by g.1485.peg.1845 or g.1485.peg.536 or g.1485.peg.3999 or g.1485.peg.4413 or g.1485.peg.2840.
- Gly-Cys + H2O -> L-cysteine + Glycine in the cytoplasm. Gly-Cys aminopeptidase, encoded by g.1485.peg.1845 or g.1485.peg.536 or g.1485.peg.3999 or g.1485.peg.4413 or g.1485.peg.2840.